Organism: Solanum tuberosum
Source: MapMan bin assignment (PLAZA 5.0)

Genes assigned to this bin (1):
- LOC102597293 (T-complex protein 1 subunit theta)

MapMan bin: Cytoskeleton organisation > actin and tubulin folding > CCT chaperonin folding complex > subunit theta (CCT8)
Identifier: 20.3.1.8
Parent bin: Cytoskeleton organisation > actin and tubulin folding > CCT chaperonin folding complex
